EMBL GEMs Fluviicola taffensis DSM 16823: Glyoxylate Metabolism
Organism: Fluviicola taffensis DSM 16823
3 reactions and 1 gene.
The model file names no subsystems; reactions are grouped by the subsystem or pathway that their identifiers have in BiGG, VMH, KEGG or MetaCyc, so a group may be only a fragment of its pathway.

1. Glycerate kinase (GLYCK), EC 2.7.1.31
   ATP + (R)-Glycerate -> 3-Phospho-D-glycerate + ADP + H+  (cytosol)

2. Glycolate dehydrogenase (NAD) (GLYCLTDx), EC 1.1.1.79
   Glyoxylate + H+ + Nicotinamide adenine dinucleotide - reduced -> Glycolate + Nicotinamide adenine dinucleotide  (cytosol)
   Genes: WP_043023814.1

3. Glycolate dehydrogenase (NADP) (GLYCLTDy), EC 1.1.1.79
   Glyoxylate + H+ + Nicotinamide adenine dinucleotide phosphate - reduced -> Glycolate + Nicotinamide adenine dinucleotide phosphate  (cytosol)
   Genes: WP_043023814.1